Ascorbate and aldarate metabolism - Oceaniradius stylonematis
KEGG pathway ost00053
Organism: Oceaniradius stylonematis (Prokaryotes > Bacteria > Alphaproteobacteria > Oceaniradius)
The steps and any description are KEGG's general ones. This genome's genes are matched to them by orthology.
Class: Metabolism > Carbohydrate metabolism

[Reactions]
D-Glucuronolactone <=> D-Glucarate. D-Glucuronolactone + NAD+ + 2 H2O <=> D-Glucarate + NADH + H+ (R02957, EC 1.2.1.3). Catalysed by aldehyde dehydrogenase (NAD+): ABWH87_00615, ABWH87_02200, ABWH87_02880, ABWH87_03175, ABWH87_14710.
2,5-Dioxopentanoate <=> 2-Oxoglutarate. 2,5-Dioxopentanoate + NADP+ + H2O <=> 2-Oxoglutarate + NADPH + H+ (R00264, EC 1.2.1.3). Catalysed by aldehyde dehydrogenase (NAD+): ABWH87_00615, ABWH87_02200, ABWH87_02880, ABWH87_03175, ABWH87_14710.
L-Arabinose <=> L-Arabinono-1,4-lactone. L-Arabinose + NAD+ <=> L-Arabinono-1,4-lactone + NADH + H+ (R01757, EC 1.1.1.376). Catalysed by L-arabinose 1-dehydrogenase [NAD(P)+]: ABWH87_15150.
L-Arabinono-1,4-lactone <=> L-Arabinonate. L-Arabinono-1,4-lactone + H2O <=> L-Arabinonate (R02526, EC 3.1.1.15). Catalysed by L-arabinonolactonase: ABWH87_15180.
L-Arabinose <=> L-Arabinono-1,4-lactone. L-Arabinose + NADP+ <=> L-Arabinono-1,4-lactone + NADPH + H+ (R10787, EC 1.1.1.376). Catalysed by L-arabinose 1-dehydrogenase [NAD(P)+]: ABWH87_15150.
